Bacteriochlorophyll biosynthesis in Bradyrhizobium oligotrophicum S58

Class: Porphyrin-containing compound metabolism. Proteins placed by automatic annotation (unreviewed entries).

Member: magnesium chelatase (EC 6.6.1.1). Genes: S58_59300 (M4ZDL4)
  protoporphyrin IX + Mg(2+) + ATP + H2O = Mg-protoporphyrin IX + ADP + phosphate + 3 H(+) [RHEA:13961]
Member: chlorophyllide a reductase (EC 1.3.7.15). Genes: S58_59160 (M4ZDJ0)
  3-deacetyl-3-vinylbacteriochlorophyllide a + 2 oxidized [2Fe-2S]-[ferredoxin] + ADP + phosphate = chlorophyllide a + 2 reduced [2Fe-2S]-[ferredoxin] + ATP + H2O + H(+) [RHEA:37051]
  3-deacetyl-3-(1-hydroxyethyl)bacteriochlorophyllide a + 2 oxidized [2Fe-2S]-[ferredoxin] + ADP + phosphate = 3-devinyl-3-(1-hydroxyethyl)chlorophyllide a + 2 reduced [2Fe-2S]-[ferredoxin] + ATP + H2O + H(+) [RHEA:48948]
  bacteriochlorophyllide a + 2 oxidized [2Fe-2S]-[ferredoxin] + ADP + phosphate = 3-acetyl-3-devinylchlorophyllide a + 2 reduced [2Fe-2S]-[ferredoxin] + ATP + H2O + H(+) [RHEA:48944]
Other members. Genes: S58_59170 (M4ZDQ0)
